A KEGG organism pathway
Organism: Shewanella aegiceratis (Prokaryotes > Bacteria > other Gammaproteobacteria > Shewanella)
Derived from the reference map by orthology, which does not show that the pathway is active here.

Reactions
Palmitoyl-CoA => Hexadecanoic acid. Palmitoyl-CoA + H2O <=> CoA + Hexadecanoic acid (R01274, EC 3.1.2.2, 3.1.2.20, 3.1.2.-). Catalysed by acyl-CoA thioesterase I: K0H80_12275; acyl-CoA thioesterase II: tesB (K0H80_13060).
Stearoyl-CoA => Oleoyl-CoA. Stearoyl-CoA + 2 Ferrocytochrome b5 + Oxygen + 2 H+ <=> Oleoyl-CoA + 2 Ferricytochrome b5 + 2 H2O (R02222, EC 1.14.19.1). Catalysed by stearoyl-CoA desaturase (Delta-9 desaturase): K0H80_00675.
Palmitoyl-CoA => Palmitoleoyl-CoA. Palmitoyl-CoA + 2 Ferrocytochrome b5 + Oxygen + 2 H+ <=> Palmitoleoyl-CoA + 2 Ferricytochrome b5 + 2 H2O (R12173, EC 1.14.19.1). Catalysed by stearoyl-CoA desaturase (Delta-9 desaturase): K0H80_00675.

This pathway is Biosynthesis of unsaturated fatty acids - Shewanella aegiceratis.
KEGG pathway saeg01040
Class: Metabolism > Lipid metabolism
